Organism: Lotus japonicus
Source: MapMan bin assignment (MapMan store resource 543)

Genes assigned to this bin (1):
- lotjagi4g1v0464700

MapMan bin: Protein homeostasis > ubiquitin-proteasome system > membrane-associated protein degradation > ER-associated protein degradation (ERAD) > HRD1 E3 ubiquitin ligase complex > adaptor protein component HRD3
Identifier: 19.2.4.2.1.3
Parent bin: Protein homeostasis > ubiquitin-proteasome system > membrane-associated protein degradation > ER-associated protein degradation (ERAD) > HRD1 E3 ubiquitin ligase complex
